Regulon: Peinf101Scf01368g01005 targets (part 2 of 6)
Species: Petunia inflata
Database: PlantRegMap
Method: promoter scan with the factor's binding motif, no further support

Genes with the motif in their promoter, continued:
Peinf101Scf00267g08003, Peinf101Scf00267g08005, Peinf101Scf00267g09015, Peinf101Scf00267g12015, Peinf101Scf00267g13001, Peinf101Scf00267g14016, Peinf101Scf00267g22029, Peinf101Scf00267g22030, Peinf101Scf00268g08013, Peinf101Scf00269g00022, Peinf101Scf00269g01010, Peinf101Scf00269g04003, Peinf101Scf00269g05002, Peinf101Scf00269g05030, Peinf101Scf00270g02009, Peinf101Scf00273t02001, Peinf101Scf00275g02010, Peinf101Scf00275g03007, Peinf101Scf00276g00016, Peinf101Scf00276g02033, Peinf101Scf00276g03003, Peinf101Scf00276g04026, Peinf101Scf00276g04036, Peinf101Scf00276g06013, Peinf101Scf00276g06014,
Peinf101Scf00276g06016, Peinf101Scf00276g08018, Peinf101Scf00276g08023, Peinf101Scf00276g09021, Peinf101Scf00276g10005, Peinf101Scf00276g10010, Peinf101Scf00276g10019, Peinf101Scf00277g00006, Peinf101Scf00277g05015, Peinf101Scf00277g06008, Peinf101Scf00277g13016, Peinf101Scf00277g13018, Peinf101Scf00277g13019, Peinf101Scf00278g00011, Peinf101Scf00278g01022, Peinf101Scf00278g03024, Peinf101Scf00278g04006, Peinf101Scf00278g04011, Peinf101Scf00278g05005, Peinf101Scf00280g00003, Peinf101Scf00280g04006, Peinf101Scf00280g04012, Peinf101Scf00281g01021, Peinf101Scf00281g01022, Peinf101Scf00282g00006,
Peinf101Scf00282g00011, Peinf101Scf00283g00004, Peinf101Scf00284g00012, Peinf101Scf00284g01019, Peinf101Scf00284g03001, Peinf101Scf00284g03025, Peinf101Scf00284g04007, Peinf101Scf00284g04021, Peinf101Scf00284g04025, Peinf101Scf00284g04028, Peinf101Scf00286g01004, Peinf101Scf00286g06010, Peinf101Scf00286g06015, Peinf101Scf00287g01008, Peinf101Scf00287g03003, Peinf101Scf00287g10021, Peinf101Scf00287g11010, Peinf101Scf00287g13009, Peinf101Scf00287g15025, Peinf101Scf00287g16013, Peinf101Scf00288g03010, Peinf101Scf00288g05002, Peinf101Scf00288g13001, Peinf101Scf00288g15019, Peinf101Scf00289g01014,
Peinf101Scf00289g10002, Peinf101Scf00289g10011, Peinf101Scf00290g00011, Peinf101Scf00290g01008, Peinf101Scf00291g01005, Peinf101Scf00292g01013, Peinf101Scf00292g05008, Peinf101Scf00292g12003, Peinf101Scf00293g03007, Peinf101Scf00293g04012, Peinf101Scf00293g04013, Peinf101Scf00293g05014, Peinf101Scf00293g05016, Peinf101Scf00295g01017, Peinf101Scf00295g02011, Peinf101Scf00295g02012, Peinf101Scf00295g04015, Peinf101Scf00295g05008, Peinf101Scf00295g06014, Peinf101Scf00295g07019, Peinf101Scf00296g05002, Peinf101Scf00296g05022, Peinf101Scf00297g01016, Peinf101Scf00297g02002, Peinf101Scf00297g04026,
Peinf101Scf00298g00002, Peinf101Scf00300g01003, Peinf101Scf00300g06008, Peinf101Scf00300g10012, Peinf101Scf00301g01020, Peinf101Scf00301g04010, Peinf101Scf00301g04019, Peinf101Scf00301g04021, Peinf101Scf00301g05020, Peinf101Scf00302g00004, Peinf101Scf00303g02003, Peinf101Scf00303g08001, Peinf101Scf00303g09010, Peinf101Scf00303g09017, Peinf101Scf00303g09020, Peinf101Scf00303g14010, Peinf101Scf00303g16003, Peinf101Scf00304g02004, Peinf101Scf00304g03001, Peinf101Scf00304g09011, Peinf101Scf00304g15004, Peinf101Scf00304g26014, Peinf101Scf00305g00005, Peinf101Scf00305g05013, Peinf101Scf00305g06006,
Peinf101Scf00306g06009, Peinf101Scf00309g00014, Peinf101Scf00310g00006, Peinf101Scf00310g03014, Peinf101Scf00310g04010, Peinf101Scf00310g04011, Peinf101Scf00310g04012, Peinf101Scf00310g05010, Peinf101Scf00310g05012, Peinf101Scf00312g00006, Peinf101Scf00316g00009, Peinf101Scf00316g12017, Peinf101Scf00317g02005, Peinf101Scf00317g02022, Peinf101Scf00317g02029, Peinf101Scf00317g02031, Peinf101Scf00317g03028, Peinf101Scf00317g04018, Peinf101Scf00317g05031, Peinf101Scf00318g01007, Peinf101Scf00318g02007, Peinf101Scf00318g06006, Peinf101Scf00318g06010, Peinf101Scf00318g07018, Peinf101Scf00318g13012,
Peinf101Scf00318g13016, Peinf101Scf00318g15020, Peinf101Scf00318g15023, Peinf101Scf00318g16029, Peinf101Scf00321g00019, Peinf101Scf00321g00020, Peinf101Scf00321g01018, Peinf101Scf00321g05015, Peinf101Scf00321g06018, Peinf101Scf00324g08012, Peinf101Scf00324g15001, Peinf101Scf00324g15009, Peinf101Scf00328g12001, Peinf101Scf00330g00018, Peinf101Scf00330g01004, Peinf101Scf00330g02012, Peinf101Scf00330g02018, Peinf101Scf00330g10010, Peinf101Scf00331g01009, Peinf101Scf00331g05009, Peinf101Scf00332g00021, Peinf101Scf00332g01012, Peinf101Scf00332g02015, Peinf101Scf00333g00007, Peinf101Scf00336g01020,
Peinf101Scf00336g02014, Peinf101Scf00336g02026, Peinf101Scf00336g04003, Peinf101Scf00336g08011, Peinf101Scf00336g12002, Peinf101Scf00336g13001, Peinf101Scf00336g15001, Peinf101Scf00336g17002, Peinf101Scf00336g19003, Peinf101Scf00336g21003, Peinf101Scf00336g21020, Peinf101Scf00336g21021, Peinf101Scf00336g22019, Peinf101Scf00337g02007, Peinf101Scf00337g03001, Peinf101Scf00337g03024, Peinf101Scf00337g05006, Peinf101Scf00337g05046, Peinf101Scf00338g08016, Peinf101Scf00339g01025, Peinf101Scf00339g03022, Peinf101Scf00339g03023, Peinf101Scf00339g05020, Peinf101Scf00339g06024, Peinf101Scf00342g02011,
Peinf101Scf00342g04004, Peinf101Scf00342g12001, Peinf101Scf00342g12010, Peinf101Scf00342g12012, Peinf101Scf00344g00006, Peinf101Scf00345g05019, Peinf101Scf00345g05022, Peinf101Scf00345g05027, Peinf101Scf00345g06009, Peinf101Scf00345g09015, Peinf101Scf00345g10009, Peinf101Scf00345g11024, Peinf101Scf00345g11026, Peinf101Scf00346g10002, Peinf101Scf00346g15011, Peinf101Scf00346g18011, Peinf101Scf00346g21009, Peinf101Scf00347g00008, Peinf101Scf00347g03017, Peinf101Scf00347g04020, Peinf101Scf00347g04022, Peinf101Scf00347g07005, Peinf101Scf00347g10005, Peinf101Scf00347g12003, Peinf101Scf00347g13003,
Peinf101Scf00347t12001, Peinf101Scf00349g00010, Peinf101Scf00350g01001, Peinf101Scf00350g01009, Peinf101Scf00351g03019, Peinf101Scf00351g06014, Peinf101Scf00352g00002, Peinf101Scf00354g00001, Peinf101Scf00354g01004, Peinf101Scf00354g01005, Peinf101Scf00354g01017, Peinf101Scf00355g03016, Peinf101Scf00356g00024, Peinf101Scf00357g00014, Peinf101Scf00357g04018, Peinf101Scf00357g06028, Peinf101Scf00357g11004, Peinf101Scf00358g00004, Peinf101Scf00358g00017, Peinf101Scf00358g01002, Peinf101Scf00358g02010, Peinf101Scf00358g03018, Peinf101Scf00358g04021, Peinf101Scf00359g01026, Peinf101Scf00359g01039,
Peinf101Scf00359g02001, Peinf101Scf00359g03023, Peinf101Scf00359g04016, Peinf101Scf00359g05011, Peinf101Scf00359g05018, Peinf101Scf00359g06001, Peinf101Scf00359g07016, Peinf101Scf00360g00020, Peinf101Scf00360g02033, Peinf101Scf00361g06011, Peinf101Scf00361g09015, Peinf101Scf00362g01004, Peinf101Scf00362g05013, Peinf101Scf00362g11002, Peinf101Scf00363g00023, Peinf101Scf00363g03015, Peinf101Scf00363g04001, Peinf101Scf00363g04025, Peinf101Scf00363g04026, Peinf101Scf00363g04027, Peinf101Scf00363g05013, Peinf101Scf00363g05015, Peinf101Scf00363g06024, Peinf101Scf00363g07009, Peinf101Scf00363g07021,
Peinf101Scf00363g07035, Peinf101Scf00364g01024, Peinf101Scf00364g01036, Peinf101Scf00364g02001, Peinf101Scf00364g02010, Peinf101Scf00364g04023, Peinf101Scf00364g05015, Peinf101Scf00364g05022, Peinf101Scf00364g10006, Peinf101Scf00364g11001, Peinf101Scf00364g11012, Peinf101Scf00364g11017, Peinf101Scf00364g11020, Peinf101Scf00364g12024, Peinf101Scf00366g01014, Peinf101Scf00366g02021, Peinf101Scf00366t01001, Peinf101Scf00367g00017, Peinf101Scf00368g01002, Peinf101Scf00368g03013, Peinf101Scf00370g04005, Peinf101Scf00370g09001, Peinf101Scf00371g00001, Peinf101Scf00371g00005, Peinf101Scf00371g00025,
Peinf101Scf00371g03014, Peinf101Scf00371g04006, Peinf101Scf00372g01011, Peinf101Scf00372g03016, Peinf101Scf00372g04002, Peinf101Scf00372g05018, Peinf101Scf00373g01008, Peinf101Scf00373g04007, Peinf101Scf00373g14009, Peinf101Scf00373g21023, Peinf101Scf00373g26010, Peinf101Scf00373g29016, Peinf101Scf00373g32011, Peinf101Scf00373g33018, Peinf101Scf00373g36008, Peinf101Scf00373g37012, Peinf101Scf00376g00017, Peinf101Scf00376g00018, Peinf101Scf00376g01010, Peinf101Scf00378g00001, Peinf101Scf00378g00012, Peinf101Scf00380g00033, Peinf101Scf00380g00034, Peinf101Scf00381g00018, Peinf101Scf00381g03015,
Peinf101Scf00381g04015, Peinf101Scf00381g07020, Peinf101Scf00381g08020, Peinf101Scf00381g09019, Peinf101Scf00381g11007, Peinf101Scf00381g13015, Peinf101Scf00382g02010, Peinf101Scf00382g07022, Peinf101Scf00382g08015, Peinf101Scf00382g08017, Peinf101Scf00382g10002, Peinf101Scf00382g12002, Peinf101Scf00382g15015, Peinf101Scf00382g16012, Peinf101Scf00382g16017, Peinf101Scf00382g17001, Peinf101Scf00382g19008, Peinf101Scf00382t05001, Peinf101Scf00384g00015, Peinf101Scf00384g01009, Peinf101Scf00384g02003, Peinf101Scf00384g02004, Peinf101Scf00384g03001, Peinf101Scf00384g03008, Peinf101Scf00384g04017,
Peinf101Scf00384g06022, Peinf101Scf00384g07016, Peinf101Scf00384g07034, Peinf101Scf00384g07036, Peinf101Scf00384g07038, Peinf101Scf00384g08029, Peinf101Scf00384g09018, Peinf101Scf00384g09029, Peinf101Scf00385g02006, Peinf101Scf00385g07001, Peinf101Scf00386g00006, Peinf101Scf00386g03008, Peinf101Scf00386g04003, Peinf101Scf00386g07018, Peinf101Scf00386g07025, Peinf101Scf00390g00006, Peinf101Scf00391g01012, Peinf101Scf00391g05007, Peinf101Scf00392g01004, Peinf101Scf00392g01021, Peinf101Scf00394g03019, Peinf101Scf00394g05017, Peinf101Scf00394g07018, Peinf101Scf00394g08004, Peinf101Scf00394g11010,
Peinf101Scf00394g13005, Peinf101Scf00395g01021, Peinf101Scf00395g02017, Peinf101Scf00395g02036, Peinf101Scf00395g02042, Peinf101Scf00395g03026, Peinf101Scf00395g04020, Peinf101Scf00395g04032, Peinf101Scf00395g06055, Peinf101Scf00396g00006, Peinf101Scf00396g00007, Peinf101Scf00396g00031, Peinf101Scf00396g00032, Peinf101Scf00397g03004, Peinf101Scf00397g04004, Peinf101Scf00400g01004, Peinf101Scf00400g04007, Peinf101Scf00400g05024, Peinf101Scf00400g06024, Peinf101Scf00402g00005, Peinf101Scf00403g02011, Peinf101Scf00403g07009, Peinf101Scf00404g00011, Peinf101Scf00404g00015, Peinf101Scf00404g00034,
Peinf101Scf00405g05010, Peinf101Scf00405g07004, Peinf101Scf00405g09007, Peinf101Scf00405g12004, Peinf101Scf00405g15013, Peinf101Scf00405g16016, Peinf101Scf00405g17003, Peinf101Scf00405g18020, Peinf101Scf00405g18027, Peinf101Scf00405g19023, Peinf101Scf00405g19025, Peinf101Scf00406g02010, Peinf101Scf00406g02011, Peinf101Scf00406g04003, Peinf101Scf00406g04010, Peinf101Scf00407g00006, Peinf101Scf00407g01010, Peinf101Scf00407g01013, Peinf101Scf00408g07003, Peinf101Scf00408g09011, Peinf101Scf00408g10023, Peinf101Scf00408g13001, Peinf101Scf00408g14018, Peinf101Scf00408g15016, Peinf101Scf00408g16008,
Peinf101Scf00408t05001, Peinf101Scf00409g00007, Peinf101Scf00409g00013, Peinf101Scf00409g01023, Peinf101Scf00409g02011, Peinf101Scf00409g04021, Peinf101Scf00410g01006, Peinf101Scf00411g00042, Peinf101Scf00412g01011, Peinf101Scf00413g01007, Peinf101Scf00413g01023, Peinf101Scf00413g03001, Peinf101Scf00413g06025, Peinf101Scf00413g08010, Peinf101Scf00413g09005, Peinf101Scf00413g11015, Peinf101Scf00413g11024, Peinf101Scf00413g12004, Peinf101Scf00413g13004, Peinf101Scf00413g13014, Peinf101Scf00415g02014, Peinf101Scf00415g06003, Peinf101Scf00415g07009, Peinf101Scf00415g08018, Peinf101Scf00415g09004,
Peinf101Scf00415g15018, Peinf101Scf00415g16017, Peinf101Scf00416g00001, Peinf101Scf00416g00016, Peinf101Scf00416g03024, Peinf101Scf00416g05010, Peinf101Scf00416g06020, Peinf101Scf00416g09001, Peinf101Scf00416g17003, Peinf101Scf00416g20010, Peinf101Scf00416g23029, Peinf101Scf00416g23030, Peinf101Scf00418g01011, Peinf101Scf00418g03008, Peinf101Scf00418g03014, Peinf101Scf00418g03016, Peinf101Scf00418g07002, Peinf101Scf00418g08003, Peinf101Scf00418g08024, Peinf101Scf00418g08025, Peinf101Scf00418g09028, Peinf101Scf00418g11023, Peinf101Scf00420g00001, Peinf101Scf00421g01007, Peinf101Scf00421g04022,
Peinf101Scf00421g05010, Peinf101Scf00421g07002, Peinf101Scf00421g13003, Peinf101Scf00421g14013, Peinf101Scf00421g15004, Peinf101Scf00421g15021, Peinf101Scf00421g15023, Peinf101Scf00421g22017, Peinf101Scf00421g24012, Peinf101Scf00422g03005, Peinf101Scf00423g01001, Peinf101Scf00423g08011, Peinf101Scf00423g15008, Peinf101Scf00426g03009, Peinf101Scf00426g04008, Peinf101Scf00426g05012, Peinf101Scf00426g06013, Peinf101Scf00427g02012, Peinf101Scf00427g04018, Peinf101Scf00427g04019, Peinf101Scf00427g08005, Peinf101Scf00427g12013, Peinf101Scf00427g12014, Peinf101Scf00427g16020, Peinf101Scf00427g16028,
Peinf101Scf00428g00016, Peinf101Scf00428g00018, Peinf101Scf00428g01005, Peinf101Scf00428g01011, Peinf101Scf00434g02020, Peinf101Scf00434g06021, Peinf101Scf00434g07022, Peinf101Scf00434g08016, Peinf101Scf00434g11011, Peinf101Scf00434g11044, Peinf101Scf00435g01024, Peinf101Scf00435g03004, Peinf101Scf00435g03010, Peinf101Scf00435g04009, Peinf101Scf00437g01004, Peinf101Scf00437g01005, Peinf101Scf00437g01014, Peinf101Scf00437g01018, Peinf101Scf00437g02024, Peinf101Scf00437g02027, Peinf101Scf00437g03009, Peinf101Scf00437g06002, Peinf101Scf00437g06012, Peinf101Scf00437g08010, Peinf101Scf00437g11009,
Peinf101Scf00437g12002, Peinf101Scf00437g14015, Peinf101Scf00437g15024, Peinf101Scf00437g15025, Peinf101Scf00437g15029, Peinf101Scf00439g00013, Peinf101Scf00439g00015, Peinf101Scf00439g01003, Peinf101Scf00439g01016, Peinf101Scf00439g02012, Peinf101Scf00439g02016, Peinf101Scf00439g02028, Peinf101Scf00439g06014, Peinf101Scf00439g09007, Peinf101Scf00440g00002, Peinf101Scf00441g01002, Peinf101Scf00441g01012, Peinf101Scf00441g04004, Peinf101Scf00441g05003, Peinf101Scf00441g08045, Peinf101Scf00441g08052, Peinf101Scf00442g01015, Peinf101Scf00442g02017, Peinf101Scf00442g02021, Peinf101Scf00442g03020,
Peinf101Scf00442g06061, Peinf101Scf00442g06070, Peinf101Scf00443g03008, Peinf101Scf00443g07004, Peinf101Scf00443g09010, Peinf101Scf00443g11006, Peinf101Scf00443g16009, Peinf101Scf00443g18011, Peinf101Scf00443g19001, Peinf101Scf00443t13001, Peinf101Scf00444g00012, Peinf101Scf00444g03014, Peinf101Scf00444g18008, Peinf101Scf00444g19014, Peinf101Scf00445g02019, Peinf101Scf00445g02021, Peinf101Scf00445g04015, Peinf101Scf00445g09015, Peinf101Scf00445g10015, Peinf101Scf00445g11008, Peinf101Scf00445g11023, Peinf101Scf00445g12021, Peinf101Scf00445g13011, Peinf101Scf00445g14005, Peinf101Scf00445g15007,
Peinf101Scf00445g16010, Peinf101Scf00445g19019, Peinf101Scf00445g20016, Peinf101Scf00445g22014, Peinf101Scf00445g22020, Peinf101Scf00445g23011, Peinf101Scf00445g27015, Peinf101Scf00446g00030, Peinf101Scf00447g02001, Peinf101Scf00447g03026, Peinf101Scf00447g04011, Peinf101Scf00447g04019, Peinf101Scf00447g04021, Peinf101Scf00449g01016, Peinf101Scf00449g01019, Peinf101Scf00450g00007, Peinf101Scf00450g04008, Peinf101Scf00451g01004, Peinf101Scf00452g00009, Peinf101Scf00452g10020, Peinf101Scf00453g00012, Peinf101Scf00453g01011, Peinf101Scf00454g00004, Peinf101Scf00456g00015, Peinf101Scf00456g03019,
Peinf101Scf00456g04003, Peinf101Scf00456g08006, Peinf101Scf00456g14004, Peinf101Scf00456g14013, Peinf101Scf00457g02003, Peinf101Scf00457g05003, Peinf101Scf00457g09001, Peinf101Scf00457g09037, Peinf101Scf00457g10009, Peinf101Scf00457g12013, Peinf101Scf00457g16015, Peinf101Scf00457g19011, Peinf101Scf00457g20001, Peinf101Scf00457g22018, Peinf101Scf00457g27002, Peinf101Scf00458g02015, Peinf101Scf00459g00011, Peinf101Scf00459g01002, Peinf101Scf00459g01005, Peinf101Scf00459g01015, Peinf101Scf00459g02017, Peinf101Scf00459g03023, Peinf101Scf00459g04016, Peinf101Scf00459g05022, Peinf101Scf00459g05026,
Peinf101Scf00459g06017, Peinf101Scf00459g06026, Peinf101Scf00461g01020, Peinf101Scf00461g01024, Peinf101Scf00461g02026, Peinf101Scf00461g03032, Peinf101Scf00461g03034, Peinf101Scf00461g05020, Peinf101Scf00461g05022, Peinf101Scf00461g06019, Peinf101Scf00461g06022, Peinf101Scf00461g06024, Peinf101Scf00463g03011, Peinf101Scf00463g04005, Peinf101Scf00463g04024, Peinf101Scf00464g08001, Peinf101Scf00464g08011, Peinf101Scf00464g10024, Peinf101Scf00465g01003, Peinf101Scf00465g01007, Peinf101Scf00465g02005, Peinf101Scf00465g03029, Peinf101Scf00466g00002, Peinf101Scf00468g02013, Peinf101Scf00468g02023,
Peinf101Scf00468g02024, Peinf101Scf00468g02028, Peinf101Scf00468g03009, Peinf101Scf00468g03012, Peinf101Scf00468g06012, Peinf101Scf00468t02002, Peinf101Scf00469g02002, Peinf101Scf00469g06001, Peinf101Scf00470g01008, Peinf101Scf00470g05018, Peinf101Scf00470g05024, Peinf101Scf00471g01052, Peinf101Scf00471g03016, Peinf101Scf00471g05011, Peinf101Scf00471g07015, Peinf101Scf00471g08010, Peinf101Scf00471g08026, Peinf101Scf00471g11008, Peinf101Scf00471g14003, Peinf101Scf00471g14029, Peinf101Scf00471g14032, Peinf101Scf00471g15011, Peinf101Scf00471g15024, Peinf101Scf00471g16024, Peinf101Scf00471g16027,
Peinf101Scf00471g16035, Peinf101Scf00471g17025, Peinf101Scf00471g17028, Peinf101Scf00471g18049, Peinf101Scf00472g00001, Peinf101Scf00472g01010, Peinf101Scf00472g02003, Peinf101Scf00475g04016, Peinf101Scf00475g05008, Peinf101Scf00475g07003, Peinf101Scf00475g08004, Peinf101Scf00475g09013, Peinf101Scf00475g13001, Peinf101Scf00475g15010, Peinf101Scf00475g17004, Peinf101Scf00475g19020, Peinf101Scf00475g22020, Peinf101Scf00475g22034, Peinf101Scf00475g22041, Peinf101Scf00476g01012, Peinf101Scf00476g03011, Peinf101Scf00476g05011, Peinf101Scf00476g06038, Peinf101Scf00476g08026, Peinf101Scf00476g11009,
Peinf101Scf00476g12016, Peinf101Scf00476g13002, Peinf101Scf00476g15010, Peinf101Scf00477g00008, Peinf101Scf00477g07016, Peinf101Scf00477g09015, Peinf101Scf00477t11002, Peinf101Scf00478g11007, Peinf101Scf00478g12010, Peinf101Scf00478g13009, Peinf101Scf00478g13012, Peinf101Scf00478g17007, Peinf101Scf00480g09001, Peinf101Scf00482g00022, Peinf101Scf00482g01023, Peinf101Scf00482g02007, Peinf101Scf00482g02011, Peinf101Scf00482g02016, Peinf101Scf00482g02024, Peinf101Scf00482g03039, Peinf101Scf00482g03041, Peinf101Scf00482g04022, Peinf101Scf00482g04024, Peinf101Scf00482g04027, Peinf101Scf00482g06040,
Peinf101Scf00482g07016, Peinf101Scf00482g07023, Peinf101Scf00482g08054, Peinf101Scf00486g00003, Peinf101Scf00486g00015, Peinf101Scf00486g01007, Peinf101Scf00487g01007, Peinf101Scf00487g02002, Peinf101Scf00487g04024, Peinf101Scf00487g07001, Peinf101Scf00487g07023, Peinf101Scf00487g08023, Peinf101Scf00487g11012, Peinf101Scf00487g12003, Peinf101Scf00487g16018, Peinf101Scf00487g16020, Peinf101Scf00487g17017, Peinf101Scf00487g17021, Peinf101Scf00487g18014, Peinf101Scf00487g18015, Peinf101Scf00487g19010, Peinf101Scf00487g19013, Peinf101Scf00487g19014, Peinf101Scf00487g22037, Peinf101Scf00488g02003,
Peinf101Scf00488g03005, Peinf101Scf00488g04015, Peinf101Scf00493g00030, Peinf101Scf00493g00033, Peinf101Scf00493g00036, Peinf101Scf00493g00042, Peinf101Scf00494g01020, Peinf101Scf00494g03011, Peinf101Scf00495g00013, Peinf101Scf00495g03010, Peinf101Scf00495g05003, Peinf101Scf00495g05010, Peinf101Scf00495g06008, Peinf101Scf00495g06009, Peinf101Scf00495g08002, Peinf101Scf00495g09009, Peinf101Scf00497g02001, Peinf101Scf00497g02003, Peinf101Scf00497g02012, Peinf101Scf00497g03015, Peinf101Scf00497g04013, Peinf101Scf00497g05008, Peinf101Scf00497g05014, Peinf101Scf00497g06016, Peinf101Scf00497g06019,
Peinf101Scf00498g01002, Peinf101Scf00498g04008, Peinf101Scf00498g04011, Peinf101Scf00498g08024, Peinf101Scf00500g01028, Peinf101Scf00500g01032, Peinf101Scf00500g01041, Peinf101Scf00500g01043, Peinf101Scf00500g02037, Peinf101Scf00500g03006, Peinf101Scf00500g05004, Peinf101Scf00500g05005, Peinf101Scf00500g06009, Peinf101Scf00500g07011, Peinf101Scf00500g07033, Peinf101Scf00500g08021, Peinf101Scf00500g09019, Peinf101Scf00500g09029, Peinf101Scf00500g09030, Peinf101Scf00500g11028, Peinf101Scf00500g11030, Peinf101Scf00500g11031, Peinf101Scf00500g12015, Peinf101Scf00500g12016, Peinf101Scf00500g12028,
Peinf101Scf00500g13004, Peinf101Scf00500g14002, Peinf101Scf00500g14044, Peinf101Scf00500g15003, Peinf101Scf00500g16021, Peinf101Scf00500g16024, Peinf101Scf00500g16039, Peinf101Scf00500g17007, Peinf101Scf00500g18001, Peinf101Scf00500g18005, Peinf101Scf00500g18034, Peinf101Scf00500g20021, Peinf101Scf00501g00006, Peinf101Scf00501g01009, Peinf101Scf00501g02013, Peinf101Scf00501g02016, Peinf101Scf00501g04010, Peinf101Scf00504g05014, Peinf101Scf00504g08008, Peinf101Scf00504g08009, Peinf101Scf00504g13011, Peinf101Scf00504g14015, Peinf101Scf00504g15002, Peinf101Scf00504g15020, Peinf101Scf00505g02007,
Peinf101Scf00506g00020, Peinf101Scf00506g00021, Peinf101Scf00506g00022, Peinf101Scf00506g00024, Peinf101Scf00506g01002, Peinf101Scf00506g03001, Peinf101Scf00506g04003, Peinf101Scf00506g04018, Peinf101Scf00506g07026, Peinf101Scf00506g07038, Peinf101Scf00506g08021, Peinf101Scf00506g08024, Peinf101Scf00506g09025, Peinf101Scf00506g11015, Peinf101Scf00506g12017, Peinf101Scf00506g12023, Peinf101Scf00506g12027, Peinf101Scf00506g13017, Peinf101Scf00506g13019, Peinf101Scf00506g14005, Peinf101Scf00506g15013, Peinf101Scf00506g17004, Peinf101Scf00506g17019, Peinf101Scf00506g18006, Peinf101Scf00506g18022,
Peinf101Scf00506g18028, Peinf101Scf00506g19003, Peinf101Scf00506g20012, Peinf101Scf00507g04012, Peinf101Scf00507g06005, Peinf101Scf00509g08001, Peinf101Scf00511g01009, Peinf101Scf00511g02009, Peinf101Scf00514g03014, Peinf101Scf00514g03015, Peinf101Scf00514g07001, Peinf101Scf00514g08005, Peinf101Scf00514g12015, Peinf101Scf00516g00015, Peinf101Scf00516g05013, Peinf101Scf00516g08011, Peinf101Scf00516g10005, Peinf101Scf00517g00020, Peinf101Scf00518g00006, Peinf101Scf00519g01009, Peinf101Scf00519g02004, Peinf101Scf00519g05002, Peinf101Scf00519g05011, Peinf101Scf00519g07007, Peinf101Scf00519g08008,
Peinf101Scf00519g09003, Peinf101Scf00520g03004, Peinf101Scf00521g04006, Peinf101Scf00522g01001, Peinf101Scf00522g02002, Peinf101Scf00522g03020, Peinf101Scf00522g04018, Peinf101Scf00523g02021, Peinf101Scf00523g04019, Peinf101Scf00523g12007, Peinf101Scf00524g00005, Peinf101Scf00525g00003, Peinf101Scf00525g01001, Peinf101Scf00526g01017, Peinf101Scf00526g01020, Peinf101Scf00526g04007, Peinf101Scf00526g04016, Peinf101Scf00526g05016, Peinf101Scf00527g08008, Peinf101Scf00527g09013, Peinf101Scf00527g09014, Peinf101Scf00527g10004, Peinf101Scf00527g10008, Peinf101Scf00527g14018, Peinf101Scf00527g19008,
Peinf101Scf00528g03010, Peinf101Scf00529g01007, Peinf101Scf00530g01012, Peinf101Scf00530g03009, Peinf101Scf00531g00001, Peinf101Scf00532g01004, Peinf101Scf00532g08006, Peinf101Scf00536g01002, Peinf101Scf00536g04001, Peinf101Scf00536g06018, Peinf101Scf00536g07025, Peinf101Scf00536g07030, Peinf101Scf00536g13003, Peinf101Scf00536g13013, Peinf101Scf00536g13017, Peinf101Scf00536g13019, Peinf101Scf00536g14015, Peinf101Scf00536g14019, Peinf101Scf00536g15028, Peinf101Scf00537g15010, Peinf101Scf00537g16001, Peinf101Scf00539g05009, Peinf101Scf00540g00007, Peinf101Scf00540g00019, Peinf101Scf00540g01009,
Peinf101Scf00540g01014, Peinf101Scf00540g02006, Peinf101Scf00540g03003, Peinf101Scf00540g03015, Peinf101Scf00540g06020, Peinf101Scf00540g07023, Peinf101Scf00540g07033, Peinf101Scf00540g07037, Peinf101Scf00540g08045, Peinf101Scf00542g01001, Peinf101Scf00543g11005, Peinf101Scf00543g12001, Peinf101Scf00543g17002, Peinf101Scf00543g17004, Peinf101Scf00544g03015, Peinf101Scf00545g03021, Peinf101Scf00545g04014, Peinf101Scf00545g05007, Peinf101Scf00545g06016, Peinf101Scf00545g06017, Peinf101Scf00545g07018, Peinf101Scf00545g07019, Peinf101Scf00545g08023, Peinf101Scf00546g05015, Peinf101Scf00546g06024,
Peinf101Scf00549g00014, Peinf101Scf00549g03003, Peinf101Scf00549g03007, Peinf101Scf00549g04012, Peinf101Scf00549g05023, Peinf101Scf00551g00006, Peinf101Scf00552g01008, Peinf101Scf00552g03010, Peinf101Scf00554g03005, Peinf101Scf00554g05003, Peinf101Scf00554g06010, Peinf101Scf00554g06018, Peinf101Scf00555g03008, Peinf101Scf00556g01008, Peinf101Scf00557g01001, Peinf101Scf00557g01022, Peinf101Scf00557g08019, Peinf101Scf00557g12002, Peinf101Scf00558g00011, Peinf101Scf00558g01021, Peinf101Scf00558g01027, Peinf101Scf00558g03019, Peinf101Scf00558g06013, Peinf101Scf00558g08002, Peinf101Scf00558g08003,
Peinf101Scf00558g09007, Peinf101Scf00559g01013, Peinf101Scf00559g02010, Peinf101Scf00559g05002, Peinf101Scf00559g05003, Peinf101Scf00559g06004, Peinf101Scf00559g08008, Peinf101Scf00559g08010, Peinf101Scf00559g11008, Peinf101Scf00559g12006, Peinf101Scf00559g12016, Peinf101Scf00559g13006, Peinf101Scf00559g14003, Peinf101Scf00559g14018, Peinf101Scf00559g14022, Peinf101Scf00559g15009, Peinf101Scf00559g17001, Peinf101Scf00559g17002, Peinf101Scf00559g18002, Peinf101Scf00559g20011, Peinf101Scf00559g22029, Peinf101Scf00562g01002, Peinf101Scf00562g01008, Peinf101Scf00562g02014, Peinf101Scf00562g03001,
Peinf101Scf00562g07004, Peinf101Scf00562g10022, Peinf101Scf00562g10026, Peinf101Scf00564g03026, Peinf101Scf00564g05001, Peinf101Scf00564g07008, Peinf101Scf00564g10014, Peinf101Scf00565g00006, Peinf101Scf00565g05008, Peinf101Scf00565g10012, Peinf101Scf00567g01025, Peinf101Scf00567g03048, Peinf101Scf00567g04032, Peinf101Scf00567g04039, Peinf101Scf00567g05016, Peinf101Scf00569g04013, Peinf101Scf00569g06006, Peinf101Scf00569g07004, Peinf101Scf00569t09001, Peinf101Scf00570g00011, Peinf101Scf00570g05017, Peinf101Scf00570g08024, Peinf101Scf00571g01013, Peinf101Scf00571g03008, Peinf101Scf00571g03010,
Peinf101Scf00571g04009, Peinf101Scf00571g06003, Peinf101Scf00571g08015, Peinf101Scf00571g14013, Peinf101Scf00571g14015, Peinf101Scf00571g17004, Peinf101Scf00571g18014, Peinf101Scf00571g20004, Peinf101Scf00571g22009, Peinf101Scf00571g23005, Peinf101Scf00571g25009, Peinf101Scf00571g27009, Peinf101Scf00571g28006, Peinf101Scf00571g30009, Peinf101Scf00575g02015, Peinf101Scf00575g05026, Peinf101Scf00575g06020, Peinf101Scf00575g07035, Peinf101Scf00575t05001, Peinf101Scf00576g00008, Peinf101Scf00576g02013, Peinf101Scf00576g06007, Peinf101Scf00576g06027, Peinf101Scf00576g06029, Peinf101Scf00576g06031,
Peinf101Scf00577g03006, Peinf101Scf00577g03011, Peinf101Scf00577g04007, Peinf101Scf00577g07002, Peinf101Scf00578g01004, Peinf101Scf00578g02001, Peinf101Scf00578g03013, Peinf101Scf00578g04017, Peinf101Scf00578g05007, Peinf101Scf00579g00014, Peinf101Scf00579g01024, Peinf101Scf00580g01001, Peinf101Scf00580g02018, Peinf101Scf00580g03015, Peinf101Scf00584g02015, Peinf101Scf00584g03017, Peinf101Scf00586g02002, Peinf101Scf00586g03009, Peinf101Scf00586g03014, Peinf101Scf00586g04001, Peinf101Scf00586g04019, Peinf101Scf00586g05004, Peinf101Scf00586g05025, Peinf101Scf00586g07001, Peinf101Scf00586g07018,
Peinf101Scf00586g10002, Peinf101Scf00586g10007, Peinf101Scf00586g10024, Peinf101Scf00586g11008, Peinf101Scf00586g11030, Peinf101Scf00586g11031, Peinf101Scf00588g00018, Peinf101Scf00588g00022, Peinf101Scf00590g00001, Peinf101Scf00590g01016, Peinf101Scf00590g10019, Peinf101Scf00590g13006, Peinf101Scf00590g15011, Peinf101Scf00590g18015, Peinf101Scf00590g20035, Peinf101Scf00590g23024, Peinf101Scf00590g23025, Peinf101Scf00590g24005, Peinf101Scf00590g24018, Peinf101Scf00590g25003, Peinf101Scf00590g25026, Peinf101Scf00590g32005, Peinf101Scf00590g38002, Peinf101Scf00590g39003, Peinf101Scf00590g40011,
Peinf101Scf00590g43013, Peinf101Scf00590g44005, Peinf101Scf00594g00012, Peinf101Scf00594g01001, Peinf101Scf00594g01027, Peinf101Scf00594g01028, Peinf101Scf00594g02002, Peinf101Scf00594g02006, Peinf101Scf00594g03006, Peinf101Scf00594g06010, Peinf101Scf00594g08003, Peinf101Scf00594g08025, Peinf101Scf00594g10002, Peinf101Scf00594g13021, Peinf101Scf00594g14038, Peinf101Scf00594g17025, Peinf101Scf00594g20004, Peinf101Scf00596g00005, Peinf101Scf00596g02003, Peinf101Scf00596g02018, Peinf101Scf00597g00021, Peinf101Scf00598g00044, Peinf101Scf00599g02001, Peinf101Scf00600g03008, Peinf101Scf00600g05003,
Peinf101Scf00600g07016, Peinf101Scf00602g02006, Peinf101Scf00604g00011, Peinf101Scf00604g01002, Peinf101Scf00604g01012, Peinf101Scf00604g01019, Peinf101Scf00604g04002, Peinf101Scf00604g04011, Peinf101Scf00605g00028, Peinf101Scf00605g00029, Peinf101Scf00606g00028, Peinf101Scf00606g00029, Peinf101Scf00606g00030, Peinf101Scf00606g01001, Peinf101Scf00606g02004, Peinf101Scf00606g02020, Peinf101Scf00606g03026, Peinf101Scf00606g04016, Peinf101Scf00606g04020, Peinf101Scf00606g04021, Peinf101Scf00606g04025, Peinf101Scf00606g05031, Peinf101Scf00606g09006, Peinf101Scf00606g10032, Peinf101Scf00606g10036,
Peinf101Scf00606g10037, Peinf101Scf00608g02001, Peinf101Scf00609g06001, Peinf101Scf00609g06008, Peinf101Scf00609g07006, Peinf101Scf00610g04002, Peinf101Scf00610g08008, Peinf101Scf00610g08013, Peinf101Scf00610g08014, Peinf101Scf00610g08019, Peinf101Scf00610g10013, Peinf101Scf00610g10017, Peinf101Scf00613g04009, Peinf101Scf00613g08010, Peinf101Scf00614g00012, Peinf101Scf00614g01016, Peinf101Scf00614g03020, Peinf101Scf00614g06022, Peinf101Scf00614g06025, Peinf101Scf00614g06026, Peinf101Scf00614g06036, Peinf101Scf00614g07021, Peinf101Scf00614g09006, Peinf101Scf00614g09018, Peinf101Scf00614g10003,
Peinf101Scf00614g11024, Peinf101Scf00614g12004, Peinf101Scf00614g13023, Peinf101Scf00615g00013, Peinf101Scf00618g00007, Peinf101Scf00618g03017, Peinf101Scf00618g07013, Peinf101Scf00620g02020, Peinf101Scf00620g06004, Peinf101Scf00620g06010, Peinf101Scf00622g07006, Peinf101Scf00623g00004, Peinf101Scf00623g02016, Peinf101Scf00623g03007, Peinf101Scf00623g04003, Peinf101Scf00623g04025, Peinf101Scf00625g00004, Peinf101Scf00629g04011, Peinf101Scf00629g07019, Peinf101Scf00630g00008, Peinf101Scf00630g05001, Peinf101Scf00630g10013, Peinf101Scf00630g10017, Peinf101Scf00631g00009, Peinf101Scf00631g01018,
Peinf101Scf00631g05014, Peinf101Scf00631g06008, Peinf101Scf00633g01023, Peinf101Scf00633g01033, Peinf101Scf00633g03022, Peinf101Scf00633g03023, Peinf101Scf00633g04020, Peinf101Scf00633g04022, Peinf101Scf00633g05023, Peinf101Scf00633g05029, Peinf101Scf00633g06025, Peinf101Scf00633g07004, Peinf101Scf00633g07033, Peinf101Scf00633g07040, Peinf101Scf00633g07041, Peinf101Scf00633g07045, Peinf101Scf00634g02015, Peinf101Scf00634g02019, Peinf101Scf00634g04013, Peinf101Scf00634g06012, Peinf101Scf00634g10005, Peinf101Scf00635g03002, Peinf101Scf00635g03006, Peinf101Scf00635g05007, Peinf101Scf00635g06002,
Peinf101Scf00637g03001, Peinf101Scf00639g01016, Peinf101Scf00639g03005, Peinf101Scf00639g04009, Peinf101Scf00641g01024, Peinf101Scf00641g01031, Peinf101Scf00641g02006, Peinf101Scf00642g02011, Peinf101Scf00642g03015, Peinf101Scf00642g03021, Peinf101Scf00642g04020, Peinf101Scf00642g04024, Peinf101Scf00643g02009, Peinf101Scf00643g03009, Peinf101Scf00643g03010, Peinf101Scf00643g04008, Peinf101Scf00645g01008, Peinf101Scf00645g01010, Peinf101Scf00645g01012, Peinf101Scf00645g02006, Peinf101Scf00645g03015, Peinf101Scf00645g04010, Peinf101Scf00645g05011, Peinf101Scf00645g05019, Peinf101Scf00645g08006,
Peinf101Scf00645g08027, Peinf101Scf00645g09008, Peinf101Scf00645g11009, Peinf101Scf00645g12010, Peinf101Scf00645g14012, Peinf101Scf00647g06004, Peinf101Scf00650g00011, Peinf101Scf00650g00019, Peinf101Scf00650g03018, Peinf101Scf00650g04012, Peinf101Scf00650g08027, Peinf101Scf00650g09024, Peinf101Scf00650g09025, Peinf101Scf00650g10009, Peinf101Scf00650g11028, Peinf101Scf00650g11044, Peinf101Scf00650g11045, Peinf101Scf00650g13034, Peinf101Scf00650g13053, Peinf101Scf00650g14005, Peinf101Scf00650g14033, Peinf101Scf00650g14039, Peinf101Scf00650g16002, Peinf101Scf00650g16003, Peinf101Scf00650g16008
